Gut microbiome atlas model msp_1421: Riboflavin metabolism
Organism: unclassified Holdemanella (metagenomic species pangenome msp_1421)
4 reactions.
The model file names no subsystems; reactions are grouped by the subsystem or pathway that their identifiers have in BiGG, VMH, KEGG or MetaCyc, so a group may be only a fragment of its pathway.

1. pyrimidine phosphatase, EC 3.1.3.-
   H2O + 5-Amino-6--5-phosphoribitylaminouracil → Phosphate + H+ + 4--1-D-Ribitylamino-5-aminouracil  (cytosol)

2. ATP:FMN adenylyltransferase, EC 2.7.7.2
   ATP + FMN → PPi + FAD  (cytosol)

3. Riboflavin-5-phosphate phosphohydrolase (acid optimum), EC 3.1.3.2
   H2O + FMN → Phosphate + H+ + Riboflavin  (cytosol)

4. ATP:riboflavin 5'-phosphotransferase, EC 2.7.1.26
   ATP + Riboflavin → ADP + FMN  (cytosol)